Organism: Phormidium nigroviride PCC 7112. Proteins placed by automatic annotation (unreviewed entries).

Sub-pathway: GMP from XMP (L-Gln route)
Step 1 of 1: GMP synthase (glutamine-hydrolyzing) (EC 6.3.5.2). Genes: guaA (Osc7112_4277, K9VM43)
  XMP + L-glutamine + ATP + H2O = GMP + L-glutamate + AMP + diphosphate + 2 H(+) [RHEA:11680]

Pathway: GMP biosynthesis (purine metabolism) in Phormidium nigroviride PCC 7112.
